Organism: Aegilops tauschii
Source: MapMan bin assignment (PLAZA 5.0)

Genes assigned to this bin (1):
- AET3Gv20495900

MapMan bin: RNA processing > mRNA silencing > miRNA pathway > miRNA nuclear export factor (HASTY)
Identifier: 16.9.2.5
Parent bin: RNA processing > mRNA silencing > miRNA pathway
